Organism: Methylobacterium terricola. Proteins placed by automatic annotation (unreviewed entries).

Sub-pathway: N-formimidoyl-L-glutamate from L-histidine
Step 1 of 3: histidine ammonia-lyase (EC 4.3.1.3). Genes: hutH (FF100_24295, A0A5C4LEJ5)
  L-histidine = trans-urocanate + NH4(+) [RHEA:21232]
Step 2 of 3: urocanate hydratase (EC 4.2.1.49). Genes: hutU (FF100_00590, A0A5C4LPR9)
  4-imidazolone-5-propanoate = trans-urocanate + H2O [RHEA:13101]
Step 3 of 3: imidazolonepropionase (EC 3.5.2.7). Genes: hutI (FF100_00585, A0A5C4LPY9)
  4-imidazolone-5-propanoate + H2O = N-formimidoyl-L-glutamate [RHEA:23660]

Pathway: L-histidine degradation into L-glutamate (amino-acid degradation) in Methylobacterium terricola.
